Methylglyoxal degradation in Cobetia crustatorum

Class: Secondary metabolite metabolism. Proteins placed by automatic annotation (unreviewed entries).

Sub-pathway: (R)-lactate from methylglyoxal
Step 1 of 2: lactoylglutathione lyase (EC 4.4.1.5). Genes: gloA (FQP86_01640, A0A558HXH0)
  (R)-S-lactoylglutathione = methylglyoxal + glutathione [RHEA:19069]
Step 2 of 2: hydroxyacylglutathione hydrolase (EC 3.1.2.6). Genes: gloB (FQP86_09515, A0A558HLM4)
  an S-(2-hydroxyacyl)glutathione + H2O = a 2-hydroxy carboxylate + glutathione + H(+) [RHEA:21864]
